Arginine and proline metabolism - Hahella chejuensis
KEGG pathway hch00330
Organism: Hahella chejuensis (Prokaryotes > Bacteria > other Gammaproteobacteria > Hahella)
Genes are placed on KEGG's reference pathway by orthology. The organism may not use every step.
Class: Metabolism > Amino acid metabolism

Arginine succinyltransferase pathway, arginine => glutamate (module M00879, complete in this genome)
1. L-Arginine => N2-Succinyl-L-arginine. Succinyl-CoA + L-Arginine <=> CoA + N2-Succinyl-L-arginine (R00832, EC 2.3.1.109). Catalysed by arginine N-succinyltransferase: aruF (HCH_01948), aruG (HCH_01949).
2. N2-Succinyl-L-arginine => N2-Succinyl-L-ornithine. N2-Succinyl-L-arginine + 2 H2O <=> N2-Succinyl-L-ornithine + CO2 + 2 Ammonia (R04189, EC 3.5.3.23). Catalysed by succinylarginine dihydrolase: astB (HCH_01951).
3. N2-Succinyl-L-ornithine => N-Succinyl-L-glutamate 5-semialdehyde. N2-Succinyl-L-ornithine + 2-Oxoglutarate <=> N-Succinyl-L-glutamate 5-semialdehyde + L-Glutamate (R04217, EC 2.6.1.81). Catalysed by succinylornithine aminotransferase: aruC (HCH_01947).
4. N-Succinyl-L-glutamate 5-semialdehyde => N-Succinyl-L-glutamate. N-Succinyl-L-glutamate 5-semialdehyde + NAD+ + H2O <=> N-Succinyl-L-glutamate + NADH + H+ (R05049, EC 1.2.1.71). Catalysed by succinylglutamic semialdehyde dehydrogenase: aruD (HCH_01950).
5. N-Succinyl-L-glutamate => L-Glutamate. N-Succinyl-L-glutamate + H2O <=> L-Glutamate + Succinate (R00411, EC 3.5.1.96). Catalysed by succinylglutamate desuccinylase: astE (HCH_05217).

Polyamine biosynthesis, arginine => agmatine => putrescine => spermidine (module M00133, complete in this genome)
1. L-Arginine => Agmatine. L-Arginine <=> Agmatine + CO2 (R00566, EC 4.1.1.19). Catalysed by arginine decarboxylase: speA (HCH_06406).
2. Agmatine => Putrescine. Agmatine + H2O <=> Putrescine + Urea (R01157, EC 3.5.3.11). Catalysed by agmatinase: HCH_03622.
3. New starting compound: S-Adenosyl-L-methionine => S-Adenosylmethioninamine. S-Adenosyl-L-methionine + H+ <=> S-Adenosylmethioninamine + CO2 (R00178, EC 4.1.1.50). Catalysed by S-adenosylmethionine decarboxylase: HCH_06136.
4. S-Adenosylmethioninamine + Putrescine => Spermidine. S-Adenosylmethioninamine + Putrescine <=> 5'-Methylthioadenosine + Spermidine (R01920, EC 2.5.1.16). Catalysed by spermidine synthase: speE (HCH_06404).

Proline biosynthesis, glutamate => proline (module M00015, complete in this genome)
1. L-Glutamate => L-Glutamyl 5-phosphate. ATP + L-Glutamate <=> ADP + L-Glutamyl 5-phosphate (R00239, EC 2.7.2.11). Catalysed by glutamate 5-kinase: HCH_05938.
2. L-Glutamyl 5-phosphate => L-Glutamate 5-semialdehyde. L-Glutamate 5-semialdehyde + Orthophosphate + NADP+ <=> L-Glutamyl 5-phosphate + NADPH + H+ (R03313, EC 1.2.1.41). Catalysed by glutamate-5-semialdehyde dehydrogenase: HCH_05847.
3. L-Glutamate 5-semialdehyde <=> (S)-1-Pyrroline-5-carboxylate. L-Glutamate 5-semialdehyde <=> (S)-1-Pyrroline-5-carboxylate + H2O (R03314). Non-enzymatic.
4. (S)-1-Pyrroline-5-carboxylate <=> L-Proline. L-Proline + NADP+ <=> (S)-1-Pyrroline-5-carboxylate + NADPH + H+ (R01251, EC 1.5.1.2). Catalysed by pyrroline-5-carboxylate reductase: proC (HCH_06354).

Proline degradation, proline => glutamate (module M00970, complete in this genome)
1. L-Proline => (S)-1-Pyrroline-5-carboxylate. L-Proline + Quinone <=> (S)-1-Pyrroline-5-carboxylate + Hydroquinone (R01253, EC 1.5.5.2). Catalysed by RHH-type transcriptional regulator, proline utilization regulon repressor / proline dehydrogenase / delta 1-pyrroline-5-carboxylate dehydrogenase: putA (HCH_01824).
2. (S)-1-Pyrroline-5-carboxylate <=> L-Glutamate 5-semialdehyde. L-Glutamate 5-semialdehyde <=> (S)-1-Pyrroline-5-carboxylate + H2O (R03314). Non-enzymatic.
3. L-Glutamate 5-semialdehyde => L-Glutamate. L-Glutamate 5-semialdehyde + NADP+ + H2O <=> L-Glutamate + NADPH + H+ (R13148, EC 1.2.1.88). Catalysed by RHH-type transcriptional regulator, proline utilization regulon repressor / proline dehydrogenase / delta 1-pyrroline-5-carboxylate dehydrogenase: putA.

Further reactions
* gamma-Glutamyl-gamma-aminobutyraldehyde => 4-(L-gamma-Glutamylamino)butanoate. gamma-Glutamyl-gamma-aminobutyraldehyde + NAD+ + H2O <=> 4-(L-gamma-Glutamylamino)butanoate + NADH + H+ (R07417, EC 1.2.1.99). Catalysed by 4-(gamma-glutamylamino)butanal dehydrogenase: HCH_03162.
* gamma-Glutamyl-gamma-aminobutyraldehyde => 4-(L-gamma-Glutamylamino)butanoate. gamma-Glutamyl-gamma-aminobutyraldehyde + NADP+ + H2O <=> 4-(L-gamma-Glutamylamino)butanoate + NADPH + H+ (R07418, EC 1.2.1.99). Catalysed by 4-(gamma-glutamylamino)butanal dehydrogenase: HCH_03162.
* (S)-1-Pyrroline-5-carboxylate <=> L-Proline. L-Proline + NAD+ <=> (S)-1-Pyrroline-5-carboxylate + NADH + H+ (R01248, EC 1.5.1.2). Catalysed by pyrroline-5-carboxylate reductase: proC.
* 4-Guanidinobutanamide => 4-Guanidinobutanoate. 4-Guanidinobutanamide + H2O <=> 4-Guanidinobutanoate + Ammonia (R03180, EC 3.5.1.4). Catalysed by amidase: HCH_06624.
* N-Carbamoylputrescine => Putrescine. N-Carbamoylputrescine + H2O <=> Putrescine + CO2 + Ammonia (R01152, EC 3.5.1.53). Catalysed by N-carbamoylputrescine amidase: HCH_02346.
* Creatinine => N-Methylhydantoin. Creatinine + H2O <=> N-Methylhydantoin + Ammonia (R02922, EC 3.5.4.21). Catalysed by cytosine/creatinine deaminase: HCH_05147.
* L-Glutamate 5-semialdehyde => L-Glutamate. L-Glutamate 5-semialdehyde + NAD+ + H2O <=> L-Glutamate + NADH + H+ (R00245, EC 1.2.1.88). Catalysed by RHH-type transcriptional regulator, proline utilization regulon repressor / proline dehydrogenase / delta 1-pyrroline-5-carboxylate dehydrogenase: putA.
* (S)-1-Pyrroline-5-carboxylate => L-Glutamate. (S)-1-Pyrroline-5-carboxylate + NAD+ + 2 H2O <=> L-Glutamate + NADH + H+ (R00707, EC 1.2.1.88). Catalysed by RHH-type transcriptional regulator, proline utilization regulon repressor / proline dehydrogenase / delta 1-pyrroline-5-carboxylate dehydrogenase: putA.
* L-1-Pyrroline-3-hydroxy-5-carboxylate => Hydroxyproline. Hydroxyproline + NAD+ <=> L-1-Pyrroline-3-hydroxy-5-carboxylate + NADH + H+ (R03291, EC 1.5.1.2). Catalysed by pyrroline-5-carboxylate reductase: proC.
* L-1-Pyrroline-3-hydroxy-5-carboxylate => Hydroxyproline. Hydroxyproline + NADP+ <=> L-1-Pyrroline-3-hydroxy-5-carboxylate + NADPH + H+ (R03293, EC 1.5.1.2). Catalysed by pyrroline-5-carboxylate reductase: proC.
* L-4-Hydroxyglutamate semialdehyde => L-erythro-4-Hydroxyglutamate. L-erythro-4-Hydroxyglutamate + NADH + H+ <=> L-4-Hydroxyglutamate semialdehyde + NAD+ + H2O (R05051, EC 1.2.1.88). Catalysed by RHH-type transcriptional regulator, proline utilization regulon repressor / proline dehydrogenase / delta 1-pyrroline-5-carboxylate dehydrogenase: putA.
* L-erythro-4-Hydroxyglutamate => (4R)-4-Hydroxy-2-oxoglutarate. L-erythro-4-Hydroxyglutamate + 2-Oxoglutarate <=> (4R)-4-Hydroxy-2-oxoglutarate + L-Glutamate (R05052, EC 2.6.1.1). Catalysed by aspartate aminotransferase: HCH_04972; aspartate aminotransferase: HCH_02799.
* L-1-Pyrroline-3-hydroxy-5-carboxylate => L-erythro-4-Hydroxyglutamate. L-1-Pyrroline-3-hydroxy-5-carboxylate + NAD+ + 2 H2O <=> L-erythro-4-Hydroxyglutamate + NADH + H+ (R04444, EC 1.2.1.88). Catalysed by RHH-type transcriptional regulator, proline utilization regulon repressor / proline dehydrogenase / delta 1-pyrroline-5-carboxylate dehydrogenase: putA.
* L-1-Pyrroline-3-hydroxy-5-carboxylate => L-erythro-4-Hydroxyglutamate. L-1-Pyrroline-3-hydroxy-5-carboxylate + NADP+ + 2 H2O <=> L-erythro-4-Hydroxyglutamate + NADPH + H+ (R04445, EC 1.2.1.88). Catalysed by RHH-type transcriptional regulator, proline utilization regulon repressor / proline dehydrogenase / delta 1-pyrroline-5-carboxylate dehydrogenase: putA.
* Peptide => L-Proline. Peptide + H2O <=> L-Proline + Peptide (R00135, EC 3.4.11.5). Catalysed by proline iminopeptidase: pip (HCH_01038).

Compounds on the reference map, across all species
CO2; Peptide; Ammonia; S-Adenosyl-L-methionine; Pyruvate; L-Glutamate; Glyoxylate; L-Aspartate; L-Arginine; L-Glutamine; L-Ornithine; Urea; Fumarate; Putrescine; L-Proline; Carbamoyl phosphate; Agmatine; Sarcosine; p-Coumaroyl-CoA; Creatine; Spermidine; L-Citrulline; 4-Aminobutanoate; Feruloyl-CoA; 5-Aminopentanoate; 2,5-Dioxopentanoate; N-Carbamoylputrescine; N-Acetylornithine; L-Aspartate 4-semialdehyde; Nitric oxide; 4-Aminobutyraldehyde; Guanidinoacetate; N-Acetyl-L-glutamate; Spermine; D-Proline; Creatinine; Homocarnosine; 1,3-Diaminopropane; Urea-1-carboxylate; 4-Guanidinobutanoate; N-Carbamoylsarcosine; 5-Amino-2-oxopentanoic acid; S-Adenosylmethioninamine; Hydroxyproline; L-Glutamate 5-semialdehyde; N-Acetyl-L-glutamate 5-semialdehyde; Nopaline; 4-Oxoproline; Phosphocreatine; N-Methylhydantoin; 4-Guanidinobutanal; N-Acetylputrescine; 4-Acetamidobutanoate; 4-Guanidinobutanamide; Phosphoguanidinoacetate; L-Glutamyl 5-phosphate; N2-Succinyl-L-arginine; Norspermidine; N-(L-Arginino)succinate; N2-Succinyl-L-ornithine; cis-4-Hydroxy-D-proline; 1-Pyrroline-2-carboxylate; 5-Guanidino-2-oxopentanoate; (S)-1-Pyrroline-5-carboxylate; N-Acetyl-L-glutamate 5-phosphate; Octopine; L-1-Pyrroline-3-hydroxy-5-carboxylate; 1-Pyrroline-4-hydroxy-2-carboxylate; p-Coumaroylagmatine; N-Succinyl-L-glutamate; N-Succinyl-L-glutamate 5-semialdehyde; N(omega)-Hydroxyarginine; N4-Acetylaminobutanal; L-4-Hydroxyglutamate semialdehyde; Linatine; 2-Oxo-4-hydroxy-5-aminovalerate; Pyrrole-2-carboxylate; L-Arginine phosphate; (4R)-4-Hydroxy-2-oxoglutarate; L-erythro-4-Hydroxyglutamate; Feruloylputrescine; N-Acetyl-L-citrulline; gamma-L-Glutamylputrescine; gamma-Glutamyl-gamma-aminobutyraldehyde; 4-(L-gamma-Glutamylamino)butanoate; N-Succinyl-L-citrulline; Carboxyspermidine; Carboxynorspermidine; Feruloylagmatine; p-Coumaroylputrescine

Modules complete in this genome
* Polyamine biosynthesis, arginine => agmatine => putrescine => spermidine (M00133)
* Proline biosynthesis, glutamate => proline (M00015)
* Arginine succinyltransferase pathway, arginine => glutamate (M00879)
* Proline degradation, proline => glutamate (M00970)
